One subsystem of AGORA2 Proteus vulgaris 08MAS1600, a genome-scale metabolic model of Proteus vulgaris 08MAS1600, version 2.01: 3 reactions and 1 gene.
Reactions are grouped by the subsystem they have in other AGORA2 strains.

1. Myo-Inositol 1-Phosphatase, EC 3.1.3.25
   H2O + 1D-myo-inositol 1-phosphate(2-) -> myo-inositol + phosphate  (cytoplasm)
   Genes: Proteus_vulgaris_08MAS1600__.RAST.CDS.285
   Rhea 27673; KEGG R01185; MetaNetX MNXR101570

2. Myo-Inositol 3-Phosphatase, EC 3.1.3.25
   H2O + 1D-myo-inositol 3-phosphate(2-) -> myo-inositol + phosphate  (cytoplasm)
   Genes: Proteus_vulgaris_08MAS1600__.RAST.CDS.285
   Rhea 30742; KEGG R01187; MetaNetX MNXR101574

3. Myo-Inositol 4-Phosphatase, EC 3.1.3.25
   H2O + 1D-myo-inositol 4-phosphate(2-) -> myo-inositol + phosphate  (cytoplasm)
   Genes: Proteus_vulgaris_08MAS1600__.RAST.CDS.285
   Rhea 30738; KEGG R01186; MetaNetX MNXR101579

Subsystem: Inositol phosphate metabolism